A KEGG organism pathway
Organism: Herpailurus yagouaroundi (jaguarundi) (Eukaryotes > Animals > Mammals > Carnivora)
Projected from a reference pathway through KEGG orthologs, so not all of it need apply to this organism.

Interactions and regulation (reference wiring, genes placed by orthology):
  Key: -> activation, -| inhibition, => induced expression, =| repressed expression, --- binding, -+- dissociation, ..> indirect effect, -/- lost interaction, ... state change.
  KIT -> PIK3CD group (PIK3CD, PIK3CB, PIK3CA, PIK3R2, PIK3R1, PIK3R3); GRB2; STAT3/STAT5B/121045023 [STAT5A]
  GRB2 -> SOS2/SOS1
  SOS2/SOS1 -> HRAS/KRAS/NRAS
  HRAS/KRAS/NRAS -> PIK3CD group; BRAF/RAF1/ARAF
  PIK3CD group is linked to AKT2/AKT3/AKT1 via Phosphatidylinositol-3,4,5-trisphosphate
  AKT2/AKT3/AKT1 -> CHUK/IKBKB/IKBKG; MTOR (phosphorylation)
  AKT2/AKT3/AKT1 -| BAD (phosphorylation)
  CHUK/IKBKB/IKBKG ..> NFKB1/RELA
  MTOR -> RPS6KB2/RPS6KB1
  MTOR -| EIF4EBP1
  BRAF/RAF1/ARAF -> MAP2K1/MAP2K2 (phosphorylation)
  MAP2K1/MAP2K2 -> MAPK3/MAPK1 (phosphorylation)
  STAT3/STAT5B/121045023 [STAT5A] => PIM1; PIM2
  FLT3 -> PIK3CD group; GRB2; STAT3/STAT5B/121045023 [STAT5A]
  FLT3 -| CEBPA; SPI1
  SPI1 -/- CD14; 121022168 [ITGAM]; FCGR1A
  CEBPA -/- PER2
  NRAS -> PIK3CD group; BRAF/RAF1/ARAF
  KRAS -> PIK3CD group; BRAF/RAF1/ARAF
  RUNX1 -/- CSF1R; 121044726 [MPO]; CSF2; IL3
  RUNX1/RUNX1T1 -| CEBPA; SPI1
  RUNX1/RUNX1T1 => JUP
  JUP => CCND1; MYC; PPARD
  JUP --- TCF7 group (TCF7, TCF7L1, TCF7L2, LEF1)
  SPI1 -/- CSF1R
  RARA/PML => CCNA1/CCNA2; JUP; RARA/ZBTB16; MYC
  RARA/PML -| SPI1
  RARA/PML =| CEBPE; BCL2A1
  RARA/ZBTB16 => CCNA1/CCNA2; JUP
  RARA/ZBTB16 =| DUSP6

Genes:
  PIK3CD (121020585): phosphatidylinositol 4,5-bisphosphate 3-kinase catalytic subunit delta isoform isoform X1 [K00922; EC 2.7.1.153]
  PIK3CB (121033733): phosphatidylinositol 4,5-bisphosphate 3-kinase catalytic subunit beta isoform [K00922; EC 2.7.1.153]
  PIK3CA (121034018): phosphatidylinositol 4,5-bisphosphate 3-kinase catalytic subunit alpha isoform [K00922; EC 2.7.1.153]
  BAD (121023947): bcl2-associated agonist of cell death [K02158]
  BCL2A1 (121042273): bcl-2-related protein A1 [K02162]
  NFKB1 (121031875): nuclear factor NF-kappa-B p105 subunit isoform X1 [K02580]
  TCF7 (121010702): LOW QUALITY PROTEIN: transcription factor 7 [K02620]
  PER2 (121014355): period circadian protein homolog 2 isoform X1 [K02633]
  PIK3R2 (121011002): phosphatidylinositol 3-kinase regulatory subunit beta [K02649]
  PIK3R1 (121014969): phosphatidylinositol 3-kinase regulatory subunit alpha isoform X1 [K02649]
  PIK3R3 (121027050): phosphatidylinositol 3-kinase regulatory subunit gamma [K02649]
  HRAS (121022826): GTPase HRas isoform X1 [K02833]
  SOS2 (121031737): son of sevenless homolog 2 isoform X1 [K03099]
  SOS1 (121044367): son of sevenless homolog 1 isoform X1 [K03099]
  GRB2 (121017912): growth factor receptor-bound protein 2 [K04364]
  BRAF (121028241): serine/threonine-protein kinase B-raf isoform X1 [K04365; EC 2.7.11.1]
  RAF1 (121041241): RAF proto-oncogene serine/threonine-protein kinase isoform X1 [K04366; EC 2.7.11.1]
  MAP2K1 (121041863): dual specificity mitogen-activated protein kinase kinase 1 isoform X1 [K04368; EC 2.7.12.2]
  MAP2K2 (121021465): dual specificity mitogen-activated protein kinase kinase 2 isoform X1 [K04369; EC 2.7.12.2]
  MAPK3 (121022226): mitogen-activated protein kinase 3 [K04371; EC 2.7.11.24]
  MAPK1 (121023018): mitogen-activated protein kinase 1 [K04371; EC 2.7.11.24]
  MYC (121042977): myc proto-oncogene protein [K04377]
  CD14 (121010818): monocyte differentiation antigen CD14 [K04391]
  AKT2 (121011444): RAC-beta serine/threonine-protein kinase isoform X1 [K04456; EC 2.7.11.1]
  AKT3 (121015111): RAC-gamma serine/threonine-protein kinase isoform X1 [K04456; EC 2.7.11.1]
  AKT1 (121032358): RAC-alpha serine/threonine-protein kinase isoform X1 [K04456; EC 2.7.11.1]
  CHUK (121037105): inhibitor of nuclear factor kappa-B kinase subunit alpha isoform X1 [K04467; EC 2.7.11.10]
  TCF7L1 (121019121): transcription factor 7-like 1 [K04490]
  TCF7L2 (121037238): transcription factor 7-like 2 isoform X1 [K04491]
  LEF1 (121031433): lymphoid enhancer-binding factor 1 isoform X1 [K04492]
  CCND1 (121023852): G1/S-specific cyclin-D1 isoform X1 [K04503]
  PPARD (121029333): peroxisome proliferator-activated receptor delta isoform X1 [K04504]
  RPS6KB2 (121023683): ribosomal protein S6 kinase beta-2 isoform X1 [K04688; EC 2.7.11.1]
  RPS6KB1 (121044690): ribosomal protein S6 kinase beta-1 isoform X1 [K04688; EC 2.7.11.1]
  STAT3 (121045024): signal transducer and activator of transcription 3 isoform X1 [K04692]
  PIM1 (121029375): serine/threonine-protein kinase pim-1 [K04702; EC 2.7.11.1]
  RELA (121023959): transcription factor p65 [K04735]
  IL3 (121010877): interleukin-3 [K04736]
  CSF1R (121045000): macrophage colony-stimulating factor 1 receptor [K05090; EC 2.7.10.1]
  KIT (121035532): mast/stem cell growth factor receptor Kit isoform X1 [K05091; EC 2.7.10.1]
  FLT3 (121012779): receptor-type tyrosine-protein kinase FLT3 [K05092; EC 2.7.10.1]
  CSF2 (121010878): granulocyte-macrophage colony-stimulating factor [K05427]
  121022168: integrin alpha-M-like isoform X1 [K06461]
  FCGR1A (121021100): LOW QUALITY PROTEIN: high affinity immunoglobulin gamma Fc receptor I [K06498]
  CCNA1 (121012858): cyclin-A1 isoform X1 [K06627]
  CCNA2 (121030311): cyclin-A2 [K06627]
  MTOR (121021042): serine/threonine-protein kinase mTOR isoform X1 [K07203; EC 2.7.11.1]
  EIF4EBP1 (121019546): eukaryotic translation initiation factor 4E-binding protein 1 [K07205]
  IKBKB (121012848): inhibitor of nuclear factor kappa-B kinase subunit beta isoform X1 [K07209; EC 2.7.11.10]
  IKBKG (121025049): NF-kappa-B essential modulator isoform X1 [K07210]
  KRAS (121038809): GTPase KRas isoform X1 [K07827]
  NRAS (121027738): GTPase NRas [K07828]
  RUNX1 (121036458): runt-related transcription factor 1 [K08367]
  RARA (121044935): retinoic acid receptor alpha isoform X1 [K08527]
  PIM2 (121025946): proto-oncogene serine/threonine-protein kinase Pim-2 [K08806; EC 2.7.11.1]
  ARAF (121026094): serine/threonine-protein kinase A-Raf [K08845; EC 2.7.11.1]
  CEBPA (121011621): CCAAT/enhancer binding protein (C/EBP), alpha [K09055]
  SPI1 (121043445): transcription factor PU.1 [K09438]
  CEBPE (121031509): CCAAT/enhancer binding protein (C/EBP), epsilon [K10051]
  RUNX1T1 (121042693): CBFA2/RNUX1 translocation partner 1 [K10053]
  PML (121041973): E3 SUMO-protein ligase PML [K10054; EC 2.3.2.-]
  ZBTB16 (121035410): zinc finger and BTB domain-containing protein 16 [K10055]
  JUP (121044997): junction plakoglobin [K10056]
  121044726: myeloperoxidase [K10789; EC 1.11.2.2]
  121045023: signal transducer and activator of transcription 5A [K11223]
  STAT5B (121045021): LOW QUALITY PROTEIN: signal transducer and activator of transcription 5B [K11224]
  DUSP6 (121040653): dual specificity protein phosphatase 6 [K21946; EC 3.1.3.16, 3.1.3.48]

This pathway is Acute myeloid leukemia - Herpailurus yagouaroundi (jaguarundi).
KEGG pathway pyu05221
Class: Human Diseases > Cancer: specific types
